Organism: Lolium perenne
Source: MapMan bin assignment (PLAZA 5.0)

Genes assigned to this bin (1):
- V3.Lp_chr5_0G10274

MapMan bin: RNA processing > pre-mRNA splicing > U2-type-intron-specific major spliceosome > U4/U6 U5 small nuclear ribonucleoprotein particle (snRNP) > protein factor (PRPF3)
Identifier: 16.2.1.5.3
Parent bin: RNA processing > pre-mRNA splicing > U2-type-intron-specific major spliceosome > U4/U6 U5 small nuclear ribonucleoprotein particle (snRNP)
